MapMan bin: Amino acid metabolism > biosynthesis > aspartate family > aspartate-derived amino acids > methionine
Species: Calamus simplicifolius
Database: MapMan bin assignment (PLAZA 5.0)
Identifier: 4.1.2.2.6
Parent bin: Amino acid metabolism > biosynthesis > aspartate family > aspartate-derived amino acids
Child terms with annotated genes: Amino acid metabolism > biosynthesis > aspartate family > aspartate-derived amino acids > methionine > transsulfuration pathway (3); Amino acid metabolism > biosynthesis > aspartate family > aspartate-derived amino acids > methionine > L-homocysteine S-methyltransferase activities (5); Amino acid metabolism > biosynthesis > aspartate family > aspartate-derived amino acids > methionine > S-methylmethionine cycle (5); Amino acid metabolism > biosynthesis > aspartate family > aspartate-derived amino acids > methionine > salvage pathway (14)

Amino acid metabolism > biosynthesis > aspartate family > aspartate-derived amino acids > methionine > transsulfuration pathway (3):
CALSI_Maker00000611, CALSI_Maker00009091, CALSI_Maker00051224

Amino acid metabolism > biosynthesis > aspartate family > aspartate-derived amino acids > methionine > L-homocysteine S-methyltransferase activities (5):
CALSI_Maker00000347, CALSI_Maker00013572, CALSI_Maker00005283, CALSI_Maker00041076, CALSI_Maker00006283

Amino acid metabolism > biosynthesis > aspartate family > aspartate-derived amino acids > methionine > S-methylmethionine cycle (5):
CALSI_Maker00013597, CALSI_Maker00040851, CALSI_Maker00042704, CALSI_Maker00047008, CALSI_Maker00047392

Amino acid metabolism > biosynthesis > aspartate family > aspartate-derived amino acids > methionine > salvage pathway (14):
CALSI_Maker00002722, CALSI_Maker00006475, CALSI_Maker00006776, CALSI_Maker00006793, CALSI_Maker00011026, CALSI_Maker00013199, CALSI_Maker00019597, CALSI_Maker00035576, CALSI_Maker00035588, CALSI_Maker00036834, CALSI_Maker00040055, CALSI_Maker00042432, CALSI_Maker00042596, CALSI_Maker00050911
